# Glycosaminoglycan degradation - Aureococcus anophagefferens
KEGG pathway aaf00531
Organism: Aureococcus anophagefferens (Eukaryotes > Protists > Stramenopiles > Pelagophytes)
The steps and any description are KEGG's general ones. This genome's genes are matched to them by orthology.
Class: Metabolism > Glycan biosynthesis and metabolism

Keratan sulfate degradation (module M00079, partly present):
1. Keratan sulfate => (Gal)2 (GlcNAc)2 (S)3. Reaction R07805. No gene is listed for this step.
2. (Gal)2 (GlcNAc)2 (S)3 => (Gal)2 (GlcNAc)2 (S)2. Reaction R07806. No gene is listed for this step.
3. (Gal)2 (GlcNAc)2 (S)2 => (Gal)1 (GlcNAc)2 (S)2. G01977 + H2O <=> G13073 + D-Galactose (R07807, EC 3.2.1.23). Catalysed by beta-galactosidase: AURANDRAFT_31836.
4. (Gal)1 (GlcNAc)2 (S)2 => (Gal)1 (GlcNAc)2 (S)1. G13073 + H2O <=> G13074 + Sulfate (R07808, EC 3.1.6.14). Catalysed by N-acetylglucosamine-6-sulfatase: AURANDRAFT_12528, AURANDRAFT_27956, AURANDRAFT_29931, AURANDRAFT_62077, AURANDRAFT_65638.
5. (Gal)1 (GlcNAc)2 (S)1 => (Gal)1 (GlcNAc)1 (S)1. G13074 + H2O <=> G01391 + N-Acetyl-D-glucosamine (R07809, EC 3.2.1.52). Catalysed by hexosaminidase: AURANDRAFT_22021, NAG1 (AURANDRAFT_22610), NAG4 (AURANDRAFT_24518), G2 (AURANDRAFT_28648), G3 (AURANDRAFT_61037), AURANDRAFT_65096.
* Alternative to steps 4-5: (Gal)1 (GlcNAc)2 (S)2 => (Gal)1 (GlcNAc)1 (S)1. G13073 + H2O <=> G01391 + N-Acetyl-D-glucosamine 6-sulfate (R07810, EC 3.2.1.52). Catalysed by hexosaminidase: AURANDRAFT_22021, NAG1, NAG4, G2, G3, AURANDRAFT_65096.

Further reactions:
* Heparan sulfate <=> (GlcA)2 (GlcN)1 (GlcNAc)1 (LIdoA)1 (S)4. Heparan sulfate + H2O <=> Heparan sulfate + G13034 (R07811, EC 3.2.1.166). Catalysed by heparanase: AURANDRAFT_3240, AURANDRAFT_64495.
* (GlcA)2 (GlcN)1 (GlcNAc)1 (LIdoA)1 (S)4 => (GlcA)2 (GlcN)1 (GlcNAc)1 (LIdoA)1 (S)3. G13034 + H2O <=> G13035 + Sulfate (R07812, EC 3.1.6.13). Catalysed by iduronate 2-sulfatase: ITS3 (AURANDRAFT_24889), ITS1 (AURANDRAFT_63017), ITS2 (AURANDRAFT_67199).
* (GlcA)1 (GlcNAc)1 (S)1 => (GlcA)1 (GlcNAc)1. G09660 + H2O <=> G02632 + Sulfate (R07819, EC 3.1.6.14). Catalysed by N-acetylglucosamine-6-sulfatase: AURANDRAFT_12528, AURANDRAFT_27956, AURANDRAFT_29931, AURANDRAFT_62077, AURANDRAFT_65638.
* (GalNAc)2 (GlcA)1 (LIdoA)1 (S)3 => (GalNAc)2 (GlcA)1 (LIdoA)1 (S)2. G13041 + H2O <=> G13042 + Sulfate (R07821, EC 3.1.6.13). Catalysed by iduronate 2-sulfatase: ITS3, ITS1, ITS2.
* (GalNAc)2 (GlcA)1 (S)2 => (GalNAc)2 (GlcA)1 (S)1. G12336 + H2O <=> G13043 + Sulfate (R07823, EC 3.1.6.12). Catalysed by arylsulfatase B: AURANDRAFT_13369, ARS (AURANDRAFT_22180), ARS13 (AURANDRAFT_23174), AURANDRAFT_2359, AURANDRAFT_2707, ARS20 (AURANDRAFT_30634), ARS12 (AURANDRAFT_32660), AURANDRAFT_33025, ARS6 (AURANDRAFT_66030), AURANDRAFT_67258, ARS3 (AURANDRAFT_72312).
